L1_c (haecon-GEM), a genome-scale metabolic model of Haemonchus contortus: subsystems with one or two reactions

1. (S)-Malate:NADP+ oxidoreductase(oxaloacetate-decarboxylating), EC 1.1.1.38, 1.1.1.40
   malate + NADP+ → CO2 + NADPH + pyruvate  (cytosol)
   Genes: V3C99_010853
2. GTP:oxaloacetate carboxy-lyase (adding GTP, EC 4.1.1.32
   GTP + OAA ⇌ CO2 + GDP + PEP  (mitochondria)
   Genes: V3C99_002776
Subsystem: Pyruvate metabolism

1. MAR08427, EC 2.7.3.2
   ADP + creatine-phosphate + H+ ⇌ ATP + creatine  (mitochondria)
   Genes: V3C99_004358 or V3C99_019083
2. MAR03956
   CO2 + H2O ⇌ H+ + MAM02046m  (mitochondria)
Subsystem: Arginine and proline metabolism

1. MAR04584, EC 2.7.3.2
   ATP + creatine ⇌ ADP + creatine-phosphate + H+  (cytosol)
   Genes: V3C99_004358 or V3C99_019083
2. Dihydrolipoamide:NAD+ oxidoreductase, EC 1.8.1.4, 2.1.2.10
   H+ + lipoamide + NADH ⇌ dihydrolipoamide + NAD+  (mitochondria)
   Genes: V3C99_007839
Subsystem: Glycine, serine and threonine metabolism

1. MAR08566, EC 1.14.14.1
   H+ + melatonin + NADPH + O2 → 6-hydroxymelatonin + H2O + NADP+  (cytosol)
   Genes: V3C99_015041 or V3C99_015153
2. MAR03119, EC 3.4.21.59
   H2O + melatonin ⇌ 6-hydroxymelatonin + 2 H+  (cytosol)
Subsystem: Tryptophan metabolism

1. (S)-Methylmalonyl-CoA hydrolase, EC 3.1.2.17, 1.2.1.18
   CoA + H+ + methylmalonate → (R)-methylmalonyl-CoA + H2O  (mitochondria)
   Genes: V3C99_011242
2. (R)-Methylmalonyl-CoA CoA-carbonylmutase, EC 5.4.99.2
   (R)-methylmalonyl-CoA ⇌ succinyl-CoA  (mitochondria)
   Genes: V3C99_002457
Subsystem: Valine, leucine, and isoleucine metabolism

1. L-cysteine:NAD+ oxidoreductase, EC 1.8.1.6
   cystine + H+ + NADH ⇌ 2 cysteine + NAD+  (cytosol)
2. S-adenosyl-L-methionine:DNA (cytosine-5-)-methyltransferase, EC 2.1.1.37
   DNA + SAM → DNA-5-methylcytosine + H+ + SAH  (nucleus)
   Note: reaction added by gap filling
Subsystem: Cysteine and methionine metabolism

1. MAR05171
   975 ATP + 28 glycyl-tRNA(gly) + 976 H2O + 38 L-alanyl-tRNA(ala) + 23 L-arginyl-tRNA(arg) + 5 L-asparaginyl-tRNA(asn) + 14 L-aspartyl-tRNA(asp) + 6 L-cysteinyl-tRNA(cys) + 7 L-glutaminyl-tRNA(gln) + 15 L-glutamyl-tRNA(glu) + 10 L-histidyl-tRNA(his) + 6 L-isoleucyl-tRNA(ile) + 37 L-leucyl-tRNA(leu) + 14 L-lysyl-tRNA(lys) + 14 L-methionyl-tRNA(met) + 10 L-phenylalanyl-tRNA(phe) + 26 L-prolyl-tRNA(pro) + 25 L-seryl-tRNA(ser) + 10 L-threonyl-tRNA(thr) + 3 L-tryptophanyl-tRNA(trp) + 14 L-tyrosyl-tRNA(tyr) + 20 L-valyl-tRNA(val) → 975 ADP + apocytochrome-C + 1308 H+ + 975 Pi + 38 tRNA(ala) + 23 tRNA(arg) + 5 tRNA(asn) + 14 tRNA(asp) + 6 tRNA(cys) + 7 tRNA(gln) + 15 tRNA(glu) + 28 tRNA(gly) + 10 tRNA(his) + 6 tRNA(ile) + 37 tRNA(leu) + 14 tRNA(lys) + 14 tRNA(met) + 10 tRNA(phe) + 26 tRNA(pro) + 25 tRNA(ser) + 10 tRNA(thr) + 3 tRNA(trp) + 14 tRNA(tyr) + 20 tRNA(val)  (cytosol)
Subsystem: Protein assembly

1. MAR08667, EC 6.2.1.5
   ADP + mesaconyl-CoA + Pi ⇌ ATP + CoA + mesaconate  (mitochondria)
   Genes: ((V3C99_000877 or V3C99_007948) and V3C99_009232) or ((V3C99_000877 or V3C99_007948) and V3C99_010971)
2. MAR08668, EC 6.2.1.5
   CoA + GTP + mesaconate ⇌ GDP + mesaconyl-CoA + Pi  (mitochondria)
   Genes: ((V3C99_000877 or V3C99_007948) and V3C99_009232) or ((V3C99_000877 or V3C99_007948) and V3C99_010971)
Subsystem: C5-branched dibasic acid metabolism

1. octadecanoyl-CoA:NADP+ trans-2-oxidoreductase, EC 1.3.1.93
   (2E)-octadecenoyl-CoA + H+ + NADPH → NADP+ + stearoyl-CoA  (cytosol)
   Genes: V3C99_012046
Subsystem: Fatty acid elongation (even-chain)

1. MAR02282, EC 1.14.19.1
   H+ + myristoyl-CoA + NADPH + O2 → (7Z)-tetradecenoyl-CoA + 2 H2O + NADP+  (cytosol)
   Genes: V3C99_007524 or V3C99_007782
2. MAR02365, EC 1.14.19.-
   (8Z,11Z)-eicosadienoyl-CoA + H+ + NADPH + O2 → (5Z,8Z,11Z)-eicosatrienoyl-CoA + 2 H2O + NADP+  (cytosol)
   Genes: V3C99_008394 or V3C99_010365
Subsystem: Fatty acid desaturation (even-chain)

1. MAR02288, EC 1.14.19.1
   H+ + heptadecanoyl-CoA + NADPH + O2 → (10Z)-heptadecenoyl-CoA + 2 H2O + NADP+  (cytosol)
   Genes: V3C99_007524 or V3C99_007782
Subsystem: Fatty acid desaturation (odd-chain)

1. octanoyl-[acp]:protein N6-octanoyltransferase, EC 2.3.1.181
   apoA1 + octanoyl-[ACP] → [ACP] + [protein]-N6-(octanoyl)lysine  (cytosol)
   Genes: V3C99_009339
2. [protein]-N6-(octanoyl)-L-lysine:an [Fe-S] cluster scaffold protein carrying a [4Fe-4S]2+ cluster sulfurtransferase, EC 2.8.1.8
   [protein]-N6-(octanoyl)lysine + 5 H+ + 7 NADPH + 2 PAPS + 2 SAM → [protein]-N6-(lipoyl)lysine + 2 5-deoxyadenosine + 6 H2O + 2 methionine + 7 NADP+ + 2 PAP  (cytosol)
   Genes: V3C99_007460
Subsystem: Lipoic acid metabolism

1. MAR02495
   (7Z,10Z,13Z,16Z,19Z)-docosapentaenoyl-CoA + H+ + NADPH + O2 → (4Z,7Z,10Z,13Z,16Z,19Z)-docosahexaenoyl-CoA + 2 H2O + NADP+  (cytosol)
Subsystem: Omega-3 fatty acid metabolism

1. Tricosanoyl-CoA hydrolase, EC 3.1.2.2
   H2O + tricosanoyl-CoA → CoA + H+ + tricosanoic acid  (cytosol)
   Genes: V3C99_017659
2. Hexacosenoyl-CoA hydrolase, EC 3.1.2.2
   H2O + hexacosenoyl-CoA → CoA + H+ + ximenic acid  (cytosol)
   Genes: V3C99_017659
Subsystem: Acyl-CoA hydrolysis

1. 3'-Phosphoadenylylsulfate:taurolithocholate sulfotransferase, EC 2.8.2.14
   PAPS + taurolithocholate ⇌ H+ + PAP + sulfotaurolithocholate  (cytosol)
   Genes: V3C99_016452
Subsystem: Bile acid biosynthesis

1. dihydrofolate:NADP+ oxidoreductase, EC 1.5.1.3
   folate + NADPH → dihydrofolate + NADP+  (mitochondria)
   Genes: V3C99_003357
2. 5,6,7,8-tetrahydrofolate:NADP+ oxidoreductase, EC 1.5.1.3
   dihydrofolate + H+ + NADPH ⇌ NADP+ + THF  (mitochondria)
   Genes: V3C99_003357
Subsystem: Folate metabolism

1. MAR06396
   dehydroascorbic acid + H+ + NADPH → ascorbate + NADP+  (cytosol)
   Genes: V3C99_002135 or V3C99_005586 or V3C99_005591
2. MAR08619
   ascorbate + 2 H+ + 2 O2- → dehydroascorbic acid + 2 H2O2  (cytosol)
Subsystem: Ascorbate and aldarate metabolism

1. Cytochrome c apocytochrome-c-lyase, EC 4.4.1.17
   apocytochrome-C + heme → cytochrome-C  (mitochondria)
   Genes: V3C99_010484
Subsystem: Porphyrin metabolism

1. pyruvate:thiamin diphosphate acetaldehydetransferase (decarboxylating), EC 1.2.4.1
   H+ + pyruvate + thiamin-PP → 2-(alpha-hydroxyethyl)thiamine-diphosphate + CO2  (mitochondria)
   Genes: V3C99_008217 and V3C99_013633
Subsystem: Thiamine metabolism

1. MAR03597
   cholesterol-ester pool [lysosome] → cholesterol-ester pool [endoplasmic reticulum]
Subsystem: Intracellular transport

1. MAR00031
   0.19 1,2-diacylglycerol-LD-TAG pool + 0.0014 1-acyl-PE pool + 0.0024 1-radyl-2-acyl-sn-glycero-3-phosphocholine + 0.0006 2-lysolecithin pool + 0.005 cholesterol + 0.34 cholesterol-ester pool + 0.0008 O-1-alk-1-enyl-2-acyl-sn-glycero-3-phosphoethanolamine + 0.0092 PC-LD pool + 0.0034 PE-LD pool + 0.0016 PI pool + 0.0002 PS-LD pool + 0.0004 SM pool + 0.44 TAG-LD pool + 0.005 fatty acid pool → lipid droplet  (cytosol)
   Genes: V3C99_005029 or V3C99_015305
2. acyl-CoA pool formation and breakdown
   acyl-CoA pool ⇌ 0.0004 (10Z)-heptadecenoyl-CoA + 0.0004 (11Z)-docosenoyl-CoA + 0.0004 (11Z)-eicosenoyl-CoA + 0.0004 (11Z,14Z)-eicosadienoyl-CoA + 0.0004 (11Z,14Z,17Z)-eicosatrienoyl-CoA + 0.0004 (13Z)-docosenoyl-CoA + 0.0004 (13Z)-eicosenoyl-CoA + 0.0004 (13Z)-octadecenoyl-CoA + 0.0004 (13Z,16Z)-docosadienoyl-CoA + 0.0004 (15Z)-tetracosenoyl-CoA + 0.0038 (4Z,7Z,10Z,13Z,16Z)-docosapentaenoyl-CoA + 0.0278 (4Z,7Z,10Z,13Z,16Z,19Z)-docosahexaenoyl-CoA + 0.0004 (5Z,8Z,11Z)-eicosatrienoyl-CoA + 0.0116 (5Z,8Z,11Z,14Z,17Z)-eicosapentaenoyl-CoA + 0.0004 (6Z,9Z)-octadecadienoyl-CoA + 0.0025 (6Z,9Z,12Z,15Z)-octadecatetraenoyl-CoA + 0.0004 (6Z,9Z,12Z,15Z,18Z)-tetracosapentaenoyl-CoA + 0.0004 (6Z,9Z,12Z,15Z,18Z,21Z)-tetracosahexaenoyl-CoA + 0.0004 (7Z)-octadecenoyl-CoA + 0.0004 (7Z)-tetradecenoyl-CoA + 0.0014 (7Z,10Z,13Z,16Z)-docosatetraenoyl-CoA + 0.0059 (7Z,10Z,13Z,16Z,19Z)-docosapentaenoyl-CoA + 0.0004 (8Z,11Z)-eicosadienoyl-CoA + 0.0115 (8Z,11Z,14Z,17Z)-eicosatetraenoyl-CoA + 0.0004 (9E)-octadecenoyl-CoA + 0.0004 (9E)-tetradecenoyl-CoA + 0.0004 (9Z,12Z,15Z,18Z)-tetracosatetraenoyl-CoA + 0.0004 (9Z,12Z,15Z,18Z,21Z)-tetracosapentaenoyl-CoA + 0.0004 10,13,16,19-docosatetraenoyl-CoA + 0.0004 10,13,16-docosatrienoyl-CoA + 0.0004 12,15,18,21-tetracosatetraenoyl-CoA + 0.0004 13,16,19-docosatrienoyl-CoA + 0.0004 5-tetradecenoyl-CoA + 0.0004 7-hexadecenoyl-CoA + 0.0004 9-eicosenoyl-CoA + 0.0004 9-heptadecenoyl-CoA + 0.1083 arachidonyl-CoA + 0.025 cis-vaccenoyl-CoA + 0.0215 dihomo-gamma-linolenoyl-CoA + 0.0004 docosanoyl-CoA + 0.0004 eicosanoyl-CoA + 0.0029 gamma-linolenoyl-CoA + 0.0004 heneicosanoyl-CoA + 0.0004 heptadecanoyl-CoA + 0.0004 hexacosanoyl-CoA + 0.0004 hexacosenoyl-CoA + 0.0004 lauroyl-CoA + 0.0084 linolenoyl-CoA + 0.1915 linoleoyl-CoA + 0.0133 myristoyl-CoA + 0.0004 nonadecanoyl-CoA + 0.1545 oleoyl-CoA + 0.0219 palmitoleoyl-CoA + 0.222 palmitoyl-CoA + 0.0004 pentadecanoyl-CoA + 0.1498 stearoyl-CoA + 0.0004 tetracosanoyl-CoA + 0.0004 tricosanoyl-CoA + 0.0004 tridecanoyl-CoA  (cytosol)
Subsystem: Pool reactions

1. MAR02960, EC 2.5.1.18
   11-cis-retinal + H+ + NADPH + O2 → 4-OH-9-cis-retinal + H2O + NADP+  (cytosol)
Subsystem: Vitamin A metabolism

1. Formation of Methyl-Histidine, EC 2.1.1.-
   histidine + SAM ⇌ H+ + SAH + 3-Methylhistidine  (cytosol)
Subsystem: Histidine metabolism

1. Hydrolysis of Acetyl-Lysine, EC 3.5.1.17
   H2O + Acetyl-L-Lysine ⇌ acetate + lysine  (cytosol)
Subsystem: Lysine metabolism

1. UDP-Glucuronosyltransferase 1-10 Precursor, Cytosol
   bilirubin + UDP-glucuronate ⇌ bilirubin-monoglucuronoside + UDP  (cytosol)
Subsystem: Heme degradation

1. MAR00454
   ATP + MAM01981c → ADP + D-glyceraldehyde 3-phosphate + H+  (cytosol)
Subsystem: Fructose and mannose metabolism